Target: Lepr
Organism: Rattus norvegicus (translated from human by orthology)
Evidence: text mining, prediction, high-throughput screens or automatic expansion of pathway diagrams; not curated as such by hand
Identifier: Q62959
Protein name: Leptin receptor

Text-mined or predicted regulation:
1. Phosphorylation at Tyr985 by A6HL40 [NCI-PID; PMID 10514492, 8548812]
2. Phosphorylation at Tyr1138 by A6HL40 [NCI-PID; PMID 10514492, 8548812]; Lepr [REACH; PMID 25767285, 30812013]